Organism: Candidatus Phaeomarinibacter ectocarpi. Proteins placed by automatic annotation (unreviewed entries).

Member: fructose-bisphosphate aldolase (EC 4.1.2.13). Genes: BN1012_Phect2830 (X5MAR9)
  beta-D-fructose 1,6-bisphosphate = D-glyceraldehyde 3-phosphate + dihydroxyacetone phosphate [RHEA:14729]

Pathway: Calvin cycle (carbohydrate biosynthesis) in Candidatus Phaeomarinibacter ectocarpi.
